ADP-L-glycero-beta-D-manno-heptose biosynthesis in Cloacibacillus porcorum

Class: Nucleotide-sugar biosynthesis. Proteins placed by automatic annotation (unreviewed entries).

Sub-pathway: ADP-L-glycero-beta-D-manno-heptose from D-glycero-beta-D-manno-heptose 7-phosphate
Step 1 of 4: D-glycero-beta-D-manno-heptose-7-phosphate kinase (EC 2.7.1.167); D-glycero-beta-D-manno-heptose 1-phosphate adenylyltransferase (EC 2.7.7.70). Genes: hldE (BED41_12595, A0A1B2I9N0)
  D-glycero-beta-D-manno-heptose 7-phosphate + ATP = D-glycero-beta-D-manno-heptose 1,7-bisphosphate + ADP + H(+) [RHEA:27473]
  D-glycero-beta-D-manno-heptose 1-phosphate + ATP + H(+) = ADP-D-glycero-beta-D-manno-heptose + diphosphate [RHEA:27465]
